pyruvate metabolic pathway
Sus scrofa, Rat Genome Database Pathway Ontology annotations

Those metabolic reactions involved in the synthesis, utilization and/or degradation of pyruvate - a salt, ester, or anionic form of pyruvic acid. Pyruvate, which is the end-product of glycolysis, can be converted to lactate under anaerobic conditions, can be further oxidized via the Krebs or citrate cycle or can be converted back to glucose via gluconeogenesis.

Identifier: PW:0000043
Parent terms: is a carbohydrate metabolic pathway; is a glucose oxidation pathway
Evidence codes: ISO sequence orthology

Genes annotated directly (14):
- DLAT (dihydrolipoamide S-acetyltransferase): ISO from SMPDB; ISO PMID:11795479
- DLD (dihydrolipoamide dehydrogenase): ISO from SMPDB; ISO PMID:11795479
- PDHA1 (pyruvate dehydrogenase E1 subunit alpha 1): ISO from SMPDB; ISO PMID:11795479
- PDHA2 (pyruvate dehydrogenase E1 subunit alpha 2): ISO PMID:11795479
- PDHB (pyruvate dehydrogenase E1 subunit beta): ISO from SMPDB; ISO PMID:11795479
- PDHX (pyruvate dehydrogenase complex component X): ISO PMID:11795479
- PDK1 (pyruvate dehydrogenase kinase 1): ISO PMID:11795479
- PDK2 (pyruvate dehydrogenase kinase 2): ISO PMID:11795479
- PDK3 (pyruvate dehydrogenase kinase 3): ISO PMID:11795479
- PDK4 (pyruvate dehydrogenase kinase 4): ISO PMID:11795479
- PDP1 (pyruvate dehydrogenase phosphatase catalytic subunit 1): ISO PMID:17310282
- PDP2 (pyruvate dehydrogenase phosphatase catalytic subunit 2): ISO PMID:17310282
- PKLR (pyruvate kinase L/R): ISO from SMPDB; ISO PMID:4273555
- PKM (pyruvate kinase M1/2): ISO PMID:4273555

Genes annotated directly: ISO from SMPDB (16):
MDH1, GLO1, PC, ACYP1, GRHPR, ME2, PCK1, ALDH2, ACACA, HAGH, ACOT12, LDHD, ACAT1, ACSS2, ME1, AKR1B1
